187982.4 (emmamglass/ProbioticsAndWomensHealth), a genome-scale metabolic model of Amycolatopsis palatopharyngis: subsystems with one or two reactions
The model file names no subsystems; reactions are grouped by the subsystem or pathway that their identifiers have in BiGG, VMH, KEGG or MetaCyc, so a group may be only a fragment of its pathway.
Identifiers like mba:Mbar_A1132 are KEGG genes, often of other species, which seem to stand in for this genome's matching genes.

N-Glycan biosynthesis
1. GDPmannose:dolichyl-phosphate O-beta-D-mannosyltransferase (rxn05918_c), EC 2.4.1.83
   GDP-mannose + Dolichyl phosphate + H+ <=> Dolichyl phosphate D-mannose + GDP  (cytosol)
   Genes: mba:Mbar_A1132 or doa:AXF15_03335 or sphk:SKP52_23680 or pdx:Psed_3276 or geh:HYN69_01900 or wma:WM2015_1421 or wwe:P147_WWE3C01G0083 or amq:AMETH_3494
2. Dolichyl-phosphate beta-glucosyltransferase (rxn31867_c), EC 2.4.1.117
   UDP-glucose + H+ + Dolichyl phosphate <=> Dolichyl beta-D-glucosyl phosphate + UDP  (cytosol)
   Genes: ttr:Tter_0104

pyruvate fermentation to acetate and lactate I
1. Pyruvate Dehydrogenase (rxn30418_c), EC 1.2.1.-, 1.2.1.M10, 1.2.4.1
   NAD + CoA + Pyruvate <=> NADH + CO2 + Acetyl-CoA  (cytosol)
   Genes: amyc:CU254_38625 or aab:A4R43_31145 or nou:Natoc_0874 or lic:LIC_11803 or apra:G3A50_15575 or aab:A4R43_18030 or opr:Ocepr_1753 or nbr:O3I_019205 or svi:Svir_14180 or cthm:CFE_2278 or nmv:NITMOv2_1820 or mdx:BTO20_29355 or amyb:BKN51_33215 or pmad:BAY61_08135 or nsr:NS506_03143 or aab:A4R43_17820

S-methyl-5'-thioadenosine degradation III
1. S-Methyl-5'-Thioadenosine Amidohydrolase (rxn16503_c), EC 3.5.4.31
   5-Methylthioadenosine + H2O + H+ <=> 5'-Deoxy-5'-methylthioinosine + NH3  (cytosol)
   Genes: ccx:COCOR_06879 or sgv:B1H19_26350 or acta:C1701_20890 or amyy:YIM_47490 or ami:Amir_2899

Aminoacyl-tRNA biosynthesis
1. Glu-Trna(Gln):L-Glutamine Amido-Ligase(Adp-Forming) (rxn10534_c), EC 6.3.5.7
   Glu-tRNA(Gln) + H2O + ATP + L-Glutamine <=> Gln-tRNA(Gln) + ADP + Phosphate + L-Glutamate + H+  (cytosol)
   Genes: mdx:BTO20_19220 or aab:A4R43_20050 or pmad:BAY61_06280 or amq:AMETH_1491 or aab:A4R43_22770 or aab:A4R43_29010
2. Asp-tRNA(Asn):L-glutamine amido-ligase (ADP-forming) (rxn11595_c), EC 6.3.5.6
   Asn-tRNA(Asn) + ADP + Phosphate + L-Glutamate + 2 H+ <=> Asp-tRNA(Asn) + H2O + ATP + L-Glutamine  (cytosol)
   Genes: mdx:BTO20_19220 or aab:A4R43_20050 or pmad:BAY61_06280 or amq:AMETH_1491 or aab:A4R43_22770 or aab:A4R43_29010

superpathway of cytosolic glycolysis (plants), pyruvate dehydrogenase and TCA cycle
1. 2-Oxoglutarate dehydrogenase complex (rxn17745_c), EC 1.2.1.M9, 1.2.4.2, 1.8.1.4
   NAD + CoA + 2-Oxoglutarate <=> NADH + CO2 + Succinyl-CoA  (cytosol)
   Genes: bsd:BLASA_3982 or lic:LIC_11803 or opr:Ocepr_1753 or nbr:O3I_019205 or pmad:BAY61_07455 or cthm:CFE_2278 or nmv:NITMOv2_1820 or mdx:BTO20_29355 or pmad:BAY61_08135 or nsr:NS506_03143 or aab:A4R43_17820

Butirosin and neomycin biosynthesis
1. FMN reductase (rxn13939_c), EC 1.5.1.-, 1.5.1.29, 1.5.1.38
   NADPH + FMN + H+ <=> NADP + FMNH2  (cytosol)
   Genes: sacc:EYD13_20115 or ahm:TL08_13620
2. FMNH2:NAD+ oxidoreductase (rxn03974_c), EC 1.5.1.-, 1.5.1.29, 1.5.1.39
   NAD + FMNH2 <=> NADH + FMN + H+  (cytosol)
   Genes: buo:BRPE64_CCDS02020

molybdenum cofactor biosynthesis
1. ATP:molybdopterin adenylyltransferase (rxn16574_c), EC 2.7.7.75
   Molybdopterin + ATP <=> 5'-O-{[({[(5aR,8R,9aR)-2-amino-4-oxo-6-sulfanyl-7-sulfido-3,5,5a,8,9a,10-hexahydro-4H-pyrano[3,2-g]pteridin-8-yl]methoxy}phosphinato)oxy]phosphinato}adenosine + PPi  (cytosol)
   Genes: rpne:NCTC8284_03738 or dti:Desti_3592 or toc:Toce_0276
2. Adenylyl-Molybdopterin:Molybdate Molybdate Transferase (Amp-Forming) (rxn16583_c), EC 2.10.1.1
   Molybdate + 5'-O-{[({[(5aR,8R,9aR)-2-amino-4-oxo-6-sulfanyl-7-sulfido-3,5,5a,8,9a,10-hexahydro-4H-pyrano[3,2-g]pteridin-8-yl]methoxy}phosphinato)oxy]phosphinato}adenosine + H+ <=> Mo-molybdopterin + H2O + AMP  (cytosol)
   Genes: iva:Isova_2221 or git:C6V83_08510 or pmad:BAY61_28205 or stha:NCTC11429_03977 or lxl:KDY119_02433 or aai:AARI_04680 or aoi:AORI_7077

glycerol degradation V
1. Phosphoenolpyruvate:glycerone phosphotransferase (rxn00745_c), EC 2.7.1.121
   Phosphoenolpyruvate + Glycerone => Pyruvate + Glycerone-phosphate  (cytosol)
   Genes: parr:EOJ32_14045 or ami:Amir_6112 or aori:SD37_07780 or amyc:CU254_31170 or aey:CDG81_05300 or pmad:BAY61_25350

ribose phosphorylation
1. D-Ribose Pyranase (rxn11775_c), EC 5.-.-.-, 5.4.99.-, 5.4.99.62
   Ribose <=> beta-D-Ribofuranose  (cytosol)
   Genes: aaq:AOC05_00845

unsaturated, even numbered fatty acid beta-oxidation
1. Atech2 (rxn32636_c), EC 4.2.1.119, 4.2.1.17, 4.2.1.55
   3-Hydroxybutanoyl-CoA <=> H2O + Crotonyl-CoA  (cytosol)
   Genes: dex:HWD60_13890 or pmad:BAY61_17285 or aori:SD37_13545 or noz:DMB37_11080 or llu:AKJ09_09655 or actw:F7P10_14885 or aori:SD37_13730 or kal:KALB_3200 or aab:A4R43_31305 or aja:AJAP_26220 or aab:A4R43_33245

methanol oxidation to carbon dioxide
1. S-(Hydroxymethyl)Mycothiol:Nad+ Oxidoreductase (rxn15991_c), EC 1.1.1.306
   (1S,2R,3R,4S,5S,6R)-2,3,4,5,6-pentahydroxycyclohexyl 2-{[N-acetyl-S-(hydroxymethyl)-L-cysteinyl]amino}-2-deoxy-alpha-D-glucopyranoside + NAD <=> S-Formylmycothiol + NADH + H+  (cytosol)
   Genes: fri:FraEuI1c_2779 or aoi:AORI_4709 or bfa:Bfae_21860

Carbon fixation in photosynthetic organisms
1. Transketolase, Putative (rxn31366_c), EC 2.2.1.1
   D-fructose-6-phosphate + Glyceraldehyde3-phosphate <=> D-Erythrose4-phosphate + D-Xylulose5-phosphate  (cytosol)
   Genes: acta:C1701_05200 or aja:AJAP_11185 or amq:AMETH_4092 or rfa:A3L23_04943 or apv:Apar_0129 or ssyi:EKG83_38500 or amq:AMETH_4518
2. Sedoheptulose 1,7-Bisphosphate D-Glyceraldehyde-3-Phosphate-Lyase (rxn31868_c), EC 4.1.2.-, 4.1.2.13
   Glycerone-phosphate + D-Erythrose4-phosphate <=> Sedoheptulose 1,7-bisphosphate  (cytosol)
   Genes: mta:Moth_0474 or psee:FRP1_13205 or msd:MYSTI_03261 or kal:KALB_8618 or amyy:YIM_46760

cyanate degradation
1. Carbonic acid hydro-lyase (rxn37640_c), EC 4.2.1.1
   H2CO3 + H+ <=> H2O + CO2  (cytosol)
   Genes: mrm:A7982_13556 or acom:CEW83_16885 or amyb:BKN51_30755 or dar:Daro_0099 or pmad:BAY61_07985

beta-alanine biosynthesis II
1. Propionate--Coa Ligase (rxn28089_c), EC 6.2.1.1, 6.2.1.17
   ATP + CoA + Propionate => PPi + AMP + H+ + Propionyl-CoA  (cytosol)
   Genes: lok:Loa_02491 or sace:GIY23_01425 or sesp:BN6_32730 or amq:AMETH_6617 or ali:AZOLI_p10191 or mhd:Marky_1817 or sauo:BV401_09935 or hyb:Q5W_03760 or msv:Mesil_1587 or rch:RUM_09930 or sacc:EYD13_19960

superpathway of seleno-compound metabolism
1. O3-Acetyl-L-serine acetate-lyase (adding hydrogen sulfide) (rxn35480_c), EC 2.5.1.47
   O-Acetyl-L-serine + Selenide <=> Selenocysteine + Acetate  (cytosol)
   Genes: pfla:Pflav_073950 or sesp:BN6_39490 or spav:Spa2297_25005 or nfa:PNF1_240 or amyy:YIM_45195

glycine betaine biosynthesis IV (from glycine)
1. S-adenosyl-L-methionine:N,N-dimethylglycine N-methyltransferase (rxn05011_c), EC 2.1.1.-, 2.1.1.157, 2.1.1.161
   S-Adenosyl-homocysteine + H+ + BET => Dimethylglycine + S-Adenosyl-L-methionine  (cytosol)
   Genes: pmt:PMT_0551

Ethylbenzene degradation
1. R05506 (rxn33363_c), EC 2.3.1.-, 2.3.1.16
   Benzoyl acetyl-CoA + CoA <=> Acetyl-CoA + Benzoyl-CoA  (cytosol)
   Genes: req:REQ_42640 or aja:AJAP_25740 or nfa:NFA_35170 or actw:F7P10_14910
2. rxn03740 (rxn03740_c), EC 1.14.12.-
   Ethylenzene + NADH + O2 + H+ => cis-1,2-Dihydro-3-ethylcatechol + NAD  (cytosol)
   Genes: tos:Theos_2220

staurosporine biosynthesis
1. S-adenosyl-L-methionine:3'-demethylstaurosporine O-methyltransferase (rxn04010_c), EC 2.1.1.139
   3'-Demethylstaurosporine + S-Adenosyl-L-methionine <=> Staurosporine + S-Adenosyl-homocysteine + H+  (cytosol)
   Genes: srn:A4G23_00556

flaviolin dimer and mompain biosynthesis
1. flaviolin,NADPH:oxygen oxidoreductase (rxn14083_c), EC 1.14.21.7
   2 Flaviolin + NADPH + O2 + H+ => 3,8'-Biflaviolin + 2 H2O + NADP  (cytosol)
   Genes: kphy:AOZ06_26100
2. flaviolin,NADPH:oxygen oxidoreductase (rxn14013_c), EC 1.14.21.7
   2 Flaviolin + NADPH + O2 + H+ => 3,3'-Biflaviolin + 2 H2O + NADP  (cytosol)
   Genes: kphy:AOZ06_26100

Bisphenol degradation
1. 4-Hydroxyacetophenone Monooxygenase (rxn17099_c), EC 1.14.13.84
   4'-Hydroxyacetophenone + NADPH + O2 => H2O + NADP + 4-Hydroxyphenylacetate  (cytosol)
   Genes: fri:FraEuI1c_2106 or artp:E5206_14925 or gor:KTR9_2191

Ether lipid metabolism
1. Plasmenylethanolamine ethanolamine phosphohydrolase (rxn31520_c), EC 3.1.4.3
   Plasmenylethanolamine + H2O <=> 1-Alkenyl-2-acylglycerol + H+ + Phosphoethanolamine  (cytosol)
   Genes: amq:AMETH_4401
2. R07385 (rxn33140_c), EC 3.1.4.4
   H2O + Plasmenylethanolamine <=> 2-Acyl-1-(1-alkenyl)-sn-glycero-3-phosphate + H+ + Aminoethanol  (cytosol)
   Genes: nmv:NITMOv2_2594

lactose degradation II
1. 3-Ketolactose Hydrolase (rxn38162_c), EC 3.2.1.23
   3-Ketolactose + H2O <=> 3-Keto-beta-D-galactose + beta-D-Glucose  (cytosol)
   Genes: jag:GJA_582 or ttj:TTHB032

enterobacterial common antigen biosynthesis
1. Udp-N-Acetyl-D-Glucosamine:Undecaprenyl-Phosphate N-Acetyl-D-Glucosamine Phosphotransferase (rxn08040_c), EC 2.7.8.33
   UDP-N-acetylglucosamine + Undecaprenylphosphate <=> Undecaprenyl diphospho N-acetyl-glucosamine + UMP  (cytosol)
   Genes: gur:Gura_3046 or svi:Svir_29630

Glycosphingolipid biosynthesis - ganglio series
1. N-Acetyl-D-galactosaminyl-(N-acetylneuraminyl)-D-galactosyl-D- glucosylceramide N-acetylhexosaminohydrolase (rxn15478_c), EC 3.2.1.52
   GM2 + H2O <=> N-Acetyl-beta-D-galactosamine + GM3  (cytosol)
   Genes: amyy:YIM_31605 or pmad:BAY61_27120 or smb:smi_1537 or hall:LC1Hm_0809

acetyl-CoA fermentation to butanoate II
1. (S)-3-Hydroxybutanoyl-CoA:NADP+ oxidoreductase (rxn03861_c), EC 1.1.1.157, 1.1.1.36
   3-Hydroxybutanoyl-CoA + NADP <=> NADPH + H+ + Acetoacetyl-CoA  (cytosol)
   Genes: amyy:YIM_03030 or aja:AJAP_06335 or amq:AMETH_6905 or rub:GBA63_04625

Dioxin degradation
1. Salicylate Nadh Oxygen Oxidoreductase 1 Hydroxylating Decarboxylating (rxn31404_c), EC 1.14.13.1
   SALC + NADH + O2 + 2 H+ => Catechol + H2O + NAD + CO2  (cytosol)
   Genes: vil:CFK37_18585

Lipoic acid metabolism
1. octanoyl-[acp]:protein N6-octanoyltransferase (rxn07580_c), EC 2.3.1.181
   Apoprotein + Octanoyl-ACP <=> Protein N6-(octanoyl)lysine + H+ + ACP  (cytosol)
   Genes: aoi:AORI_5764

Kdo transfer to lipid IVA III (Chlamydia)
1. Cmp-3-Deoxy-D-Manno-Oct-2-Ulosonate:(Kdo)2-Lipid Iva 3-Deoxy-D-Manno-Oct-2-Ulosonate Transferase [(2->8) Glycosidic Bond-Forming] (rxn16607_c), EC 2.4.99.14
   CMP-KDO + kdo2-lipid iva <=> Kdo3-lipid IVA + CMP + H+  (cytosol)
   Genes: hhl:Halha_2401

Biosynthesis of siderophore group nonribosomal peptides
1. Isochorismate Pyruvate-Lyase (Salicylate-Forming) (rxn04454_c), EC 4.2.99.21
   Isochorismate => Pyruvate + SALC  (cytosol)
   Genes: amr:AM1_2333

Atrazine degradation
1. 4-(Ethylamino)-2-Hydroxy-6-(Isopropylamino)-1,3,5-Triazine Ethylaminohydrolase (rxn03845_c), EC 3.5.4.43, 3.5.99.3
   Hydroxyatrazine + H2O + H+ <=> N-Isopropylammelide + Ethylamine  (cytosol)
   Genes: lit:FPZ52_15265
2. 4-(Ethylamino)-2-Hydroxy-6-(Isopropylamino)-1,3,5-Triazine Ethylaminohydrolase (rxn07177_c), EC 3.5.99.3
   2-Chloro-4-hydroxy-6-amino-1,3,5-triazine + H2O <=> Ammelide + H+ + Cl-  (cytosol)
   Genes: lit:FPZ52_15265

base-degraded thiamine salvage
1. 4-amino-5-aminomethyl-2-methylpyrimidine aminohydrolase (rxn16839_c), EC 3.5.99.2
   NH3 + Toxopyrimidine => (4-amino-2-methylpyrimidin-5-yl)methanaminium + H2O + H+  (cytosol)
   Genes: amyy:YIM_00930

Isoflavonoid biosynthesis
1. 2',7-dihydroxy-4',5'-methylenedioxyisoflavone reductase (rxn38372_c), EC 1.3.1.45
   Vestitone + NADP <=> 2'-Hydroformononetin + NADPH + 2 H+  (cytosol)
   Genes: sro:Sros_4700

Puromycin biosynthesis
1. R05677 (rxn25582_c)
   N-Acetylpuromycin + H2O <=> Puromycin + Acetate  (cytosol)
   Genes: ag:CAA63158

4-hydroxyphenylacetate degradation
1. 4-Hydroxy-2-Oxo-Heptandioate Succinate Semialdehyde-Lyase (Pyruvate-Forming) (rxn01202_c), EC 4.1.2.-, 4.1.2.52
   4-Hydroxy-2-ketopimelate <=> Pyruvate + 4-Oxobutanoate  (cytosol)
   Genes: actw:F7P10_23170

gallate degradation II
1. Gallate:oxygen 3,4-oxidoreductase (decyclizing) (rxn02532_c), EC 1.13.11.3
   Gallate + O2 => 2-Pyrone-4,6-dicarboxylate + H2O + H+  (cytosol)
   Genes: svi:Svir_13020 or pmad:BAY61_09145

superpathway of (Kdo)2-lipid A biosynthesis
1. D-Arabinose-5-Phosphate Aldose-Ketose-Isomerase (rxn32044_c), EC 5.3.1.13
   D-Ribulose5-phosphate <=> D-Arabinose5-phosphate  (cytosol)
   Genes: pbh:AAW51_5549 or hals:D7D81_04350

terpentecin biosynthesis
1. Terpentedienyl-Diphosphate Lyase (Decyclizing) (rxn16560_c), EC 5.5.1.15
   Geranylgeranyl diphosphate => (2E)-3-methyl-5-[(1R,2R,4aS,8aS)-1,2,4a,5-tetramethyl-1,2,3,4,4a,7,8,8a-octahydronaphthalen-1-yl]pent-2-en-1-yl diphosphate  (cytosol)
   Genes: ag:BAB39206

citrate lyase activation
1. Atp:3'-Dephospho-Coa 5-Triphosphoribosyltransferase (rxn09320_c), EC 2.4.2.52, 2.7.8.25
   ATP + Dephospho-CoA <=> 2'-(5''-triphosphoribosyl)-3'-dephospho-CoA + Adenine  (cytosol)
   Genes: auh:AWM75_07060

Furfural degradation
1. 2-Furoate:CoA ligase (AMP-forming) (rxn02140_c), EC 6.2.1.31
   2-Furoate + ATP + CoA => 2-Furoyl-CoA + PPi + AMP + H+  (cytosol)
   Genes: psea:WY02_08315

Caffeine metabolism
1. R07980_c (rxn31538_c), EC 1.17.5.-, 1.17.5.2
   Caffeine + O2 + 2 H+ => H2O + 1,3,7-Trimethyluric acid  (cytosol)
   Genes: ag:ADH15879

L-lysine biosynthesis I
1. L-Aspartate-4-Semialdehyde Hydro-Lyase (Adding Pyruvate And Cyclizing) (rxn01644_c), EC 4.2.1.52
   Pyruvate + L-Aspartate4-semialdehyde => Dihydrodipicolinate + 2 H2O + H+  (cytosol)

poly(ribitol phosphate) wall teichoic acid biosynthesis I (B. subtilis)
1. Udp-N-Acetyl-D-Mannosamine:N-Acetyl-Beta-D-Glucosaminyldiphosphoundecaprenol Beta-1,4-N-Acetylmannosaminyltransferase (rxn03852_c), EC 2.4.1.187
   UDP-N-acetyl-D-mannosamine + Undecaprenyl diphospho N-acetyl-glucosamine <=> N-Acetyl-beta-D-mannosaminyl-1,4-N-acetyl-D- glucosaminyldiphosphoundecaprenol + UDP  (cytosol)

Monoterpenoid biosynthesis
1. Geranyl-Diphosphate Diphosphate-Lyase [Cyclizing, (-)-Endo-Fenchol-Forming] (rxn01467_c), EC 4.2.3.10
   H2O + Geranyldiphosphate <=> Fenchyl alcohol + PPi + H+  (cytosol)

rubber biosynthesis
1. Farnesyl Diphosphate:Isopentenyl Diphosphate Farnesyl Cistransferase (rxn03843_c), EC 2.5.1.-
   Isopentenyldiphosphate + Farnesyldiphosphate => trans,trans,cis-Geranylgeranyl diphosphate + PPi + H+  (cytosol)

iron reduction and absorption
1. RXN-9458.ce (rxn25583_c)
   2 Fe2+ [extracellular] <=> 2 Fe2+ [cytosol]

nitrite-dependent anaerobic methane oxidation
1. R09996 (rxn16842_c)
   2 NO <=> O2 + N2  (cytosol)